# Cell cycle organisation > mitosis and meiosis > chromatin condensation > condensin I complex > component CAP-G

Organism: Tripterygium wilfordii
Source: MapMan bin assignment (PLAZA 5.0)

Genes assigned to this bin (1):
- TWI77G0914

Identifier: 13.3.1.2.2
Parent bin: Cell cycle organisation > mitosis and meiosis > chromatin condensation > condensin I complex
